# Glycerophospholipid metabolism - Halobaculum sp. CBA1158
KEGG pathway hacb00564
Organism: Halobaculum sp. CBA1158 (Prokaryotes > Archaea > Methanobacteriota > Halobaculum)
Derived from the reference map by orthology, which does not show that the pathway is active here.
Class: Metabolism > Lipid metabolism

Reactions:
* Phosphatidylserine => Phosphatidylethanolamine. Phosphatidylserine <=> Phosphatidylethanolamine + CO2 (R02055, EC 4.1.1.65). Catalysed by phosphatidylserine decarboxylase: Hbl1158_00145.
* sn-Glycero-3-phosphocholine => sn-Glycerol 3-phosphate + Choline. sn-Glycero-3-phosphocholine + H2O <=> Choline + sn-Glycerol 3-phosphate (R01030, EC 3.1.4.46). Catalysed by glycerophosphoryl diester phosphodiesterase: Hbl1158_08340.
* Glycerone phosphate => sn-Glycerol 1-phosphate. sn-Glycerol 1-phosphate + NAD+ <=> Glycerone phosphate + NADH + H+ (R05679, EC 1.1.1.261). Catalysed by glycerol-1-phosphate dehydrogenase [NAD(P)+]: Hbl1158_04810.
* sn-Glycerol 1-phosphate => 3-(O-Geranylgeranyl)-sn-glycerol 1-phosphate. Geranylgeranyl diphosphate + sn-Glycerol 1-phosphate <=> Diphosphate + 3-(O-Geranylgeranyl)-sn-glycerol 1-phosphate (R04158, EC 2.5.1.41). Catalysed by phosphoglycerol geranylgeranyltransferase: Hbl1158_03290.
* 3-(O-Geranylgeranyl)-sn-glycerol 1-phosphate => 2,3-Bis-(O-geranylgeranyl)-sn-glycerol 1-phosphate. Geranylgeranyl diphosphate + 3-(O-Geranylgeranyl)-sn-glycerol 1-phosphate <=> Diphosphate + 2,3-Bis-(O-geranylgeranyl)-sn-glycerol 1-phosphate (R04520, EC 2.5.1.42). Catalysed by geranylgeranylglycerol-phosphate geranylgeranyltransferase: Hbl1158_11560.
* 2,3-Bis-(O-geranylgeranyl)-sn-glycerol 1-phosphate => CDP-2,3-bis-(O-geranylgeranyl)-sn-glycerol. CTP + 2,3-Bis-(O-geranylgeranyl)-sn-glycerol 1-phosphate <=> Diphosphate + CDP-2,3-bis-(O-geranylgeranyl)-sn-glycerol (R08966, EC 2.7.7.67). Catalysed by CDP-2,3-bis-(O-geranylgeranyl)-sn-glycerol synthase: Hbl1158_05070.
* CDP-2,3-bis-(O-geranylgeranyl)-sn-glycerol => 2,3-Bis-(O-geranylgeranyl)-sn-glycero-1-phospho-L-serine. CDP-2,3-bis-(O-geranylgeranyl)-sn-glycerol + L-Serine <=> CMP + 2,3-Bis-(O-geranylgeranyl)-sn-glycero-1-phospho-L-serine (R10255, EC 2.7.8.38). Catalysed by archaetidylserine synthase: Hbl1158_08105.
* Glycerone phosphate => sn-Glycerol 1-phosphate. sn-Glycerol 1-phosphate + NADP+ <=> Glycerone phosphate + NADPH + H+ (R05680, EC 1.1.1.261). Catalysed by glycerol-1-phosphate dehydrogenase [NAD(P)+]: Hbl1158_04810.
* sn-Glycerol 3-phosphate <=> Glycerone phosphate. sn-Glycerol 3-phosphate + FAD <=> Glycerone phosphate + FADH2 (R00848, EC 1.1.5.3). Catalysed by glycerol-3-phosphate dehydrogenase: glpA (Hbl1158_11920); glycerol-3-phosphate dehydrogenase subunit B: glpB (Hbl1158_11915); glycerol-3-phosphate dehydrogenase subunit C: Hbl1158_11910.
* sn-Glycero-3-phosphoethanolamine => Ethanolamine + sn-Glycerol 3-phosphate. sn-Glycero-3-phosphoethanolamine + H2O <=> Ethanolamine + sn-Glycerol 3-phosphate (R01470, EC 3.1.4.46). Catalysed by glycerophosphoryl diester phosphodiesterase: Hbl1158_08340.
* CDP-diacylglycerol => Phosphatidylglycerophosphate. CDP-diacylglycerol + sn-Glycerol 3-phosphate <=> CMP + Phosphatidylglycerophosphate (R01801, EC 2.7.8.5). Catalysed by CDP-diacylglycerol---glycerol-3-phosphate 3-phosphatidyltransferase: Hbl1158_05780.
